A KEGG organism pathway
Organism: Fictibacillus phosphorivorans (Prokaryotes > Bacteria > Bacilli > Fictibacillus)
Genes are placed on KEGG's reference pathway by orthology. The organism may not use every step.

[Reactions]
* L-Asparagine => L-Aspartate. L-Asparagine + H2O <=> L-Aspartate + Ammonia (R00485, EC 3.5.1.1). Catalysed by L-asparaginase: ABE65_013220.
* 3-Cyano-L-alanine => gamma-Glutamyl-beta-cyanoalanine. 3-Cyano-L-alanine + L-Glutamate <=> gamma-Glutamyl-beta-cyanoalanine + H2O (R03970, EC 2.3.2.2). Catalysed by gamma-glutamyltranspeptidase / glutathione hydrolase: ABE65_019675.
* 3-Aminopropiononitrile => gamma-Glutamyl-beta-aminopropiononitrile. 3-Aminopropiononitrile + L-Glutamate <=> gamma-Glutamyl-beta-aminopropiononitrile + H2O (R03971, EC 2.3.2.2). Catalysed by gamma-glutamyltranspeptidase / glutathione hydrolase: ABE65_019675.
* Dhurrin => (S)-4-Hydroxymandelonitrile. Dhurrin + H2O <=> (S)-4-Hydroxymandelonitrile + beta-D-Glucose (R10035, EC 3.2.1.21). Catalysed by beta-glucosidase: ABE65_018450; beta-glucosidase: ABE65_001745.
* Glycine <=> L-Serine. 5,10-Methylenetetrahydrofolate + Glycine + H2O <=> Tetrahydrofolate + L-Serine (R00945, EC 2.1.2.1). Catalysed by glycine hydroxymethyltransferase: ABE65_020085.
* Prunasin => Mandelonitrile. Prunasin + H2O <=> Mandelonitrile + D-Glucose (R02558, EC 3.2.1.21). Catalysed by beta-glucosidase: ABE65_018450; beta-glucosidase: ABE65_001745.
* Amygdalin => Prunasin. Prunasin + D-Glucose <=> Amygdalin + H2O (R02985, EC 3.2.1.21). Catalysed by beta-glucosidase: ABE65_018450; beta-glucosidase: ABE65_001745.
* Lotaustralin => (2R)-2-Hydroxy-2-methylbutanenitrile. Lotaustralin + H2O <=> (2R)-2-Hydroxy-2-methylbutanenitrile + beta-D-Glucose (R10039, EC 3.2.1.21). Catalysed by beta-glucosidase: ABE65_018450; beta-glucosidase: ABE65_001745.
* Linamarin => Acetone cyanohydrin. Linamarin + H2O <=> Acetone cyanohydrin + beta-D-Glucose (R10040, EC 3.2.1.21). Catalysed by beta-glucosidase: ABE65_018450; beta-glucosidase: ABE65_001745.

Name of this pathway: Cyanoamino acid metabolism - Fictibacillus phosphorivorans
KEGG pathway fpn00460
Class: Metabolism > Metabolism of other amino acids
